One subsystem of AGORA2 Actinomyces massiliensis F0489, a genome-scale metabolic model of Actinomyces massiliensis F0489, version 2.01: 4 reactions and 9 genes.

1. Acetoacetyl Coenzyme A:Acetate Coa-Transferase, EC 6.2.1.16
   Acetoacetate + ATP + CoA -> Acetoacetyl-CoA + AMP + Diphosphate  (cytosol)
   Genes: (HMPREF1318_RS13160 or HMPREF1318_RS06985 or HMPREF1318_RS13155 or HMPREF1318_RS06990 or HMPREF1318_RS06935) and unknown gene

2. 2-Oxobutanoate formate lyase, EC 2.3.1.54
   2-Oxobutanoate + CoA -> Formate + Propanoyl-CoA  (cytosol)
   Genes: HMPREF1318_RS14650 or HMPREF1318_RS14645

3. Phosphate acetyltransferase, EC 2.3.1.8
   phosphate + Propanoyl-CoA -> CoA + Propanoyl phosphate  (cytosol)
   Genes: HMPREF1318_RS06835

4. Propionate kinase, EC 2.7.2.1
   ADP + Propanoyl phosphate <-> ATP + Propionate  (cytosol)
   Genes: HMPREF1318_RS06840

Subsystem: Propanoate metabolism